Pathway: Monobactam biosynthesis - Candidatus Kaiserbacteria bacterium NC_groundwater_79_Ag_B-0.1um_58_26
KEGG pathway kbn00261
Organism: Candidatus Kaiserbacteria bacterium NC_groundwater_79_Ag_B-0.1um_58_26 (Prokaryotes > Bacteria > Bacteria incertae sedis > Bacteria candidate phyla)
The steps and any description are KEGG's general ones. This genome's genes are matched to them by orthology.
Class: Metabolism > Biosynthesis of other secondary metabolites

Reactions
L-Aspartate => 4-Phospho-L-aspartate. ATP + L-Aspartate <=> ADP + 4-Phospho-L-aspartate (R00480, EC 2.7.2.4). Catalysed by aspartate kinase: HYS26_03665.
Pyruvate + L-Aspartate 4-semialdehyde => (2S,4S)-4-Hydroxy-2,3,4,5-tetrahydrodipicolinate. L-Aspartate 4-semialdehyde + Pyruvate <=> (2S,4S)-4-Hydroxy-2,3,4,5-tetrahydrodipicolinate + H2O (R10147, EC 4.3.3.7). Catalysed by 4-hydroxy-tetrahydrodipicolinate synthase: HYS26_03075.
(2S,4S)-4-Hydroxy-2,3,4,5-tetrahydrodipicolinate => 2,3,4,5-Tetrahydrodipicolinate. 2,3,4,5-Tetrahydrodipicolinate + NAD+ + H2O <=> (2S,4S)-4-Hydroxy-2,3,4,5-tetrahydrodipicolinate + NADH + H+ (R04198, EC 1.17.1.8). Catalysed by 4-hydroxy-tetrahydrodipicolinate reductase: dapB (HYS26_03070).
(2S,4S)-4-Hydroxy-2,3,4,5-tetrahydrodipicolinate => 2,3,4,5-Tetrahydrodipicolinate. 2,3,4,5-Tetrahydrodipicolinate + NADP+ + H2O <=> (2S,4S)-4-Hydroxy-2,3,4,5-tetrahydrodipicolinate + NADPH + H+ (R04199, EC 1.17.1.8). Catalysed by 4-hydroxy-tetrahydrodipicolinate reductase: dapB.

Other genes on the map
asd (HYS26_03660): aspartate-semialdehyde dehydrogenase [K00133; EC 1.2.1.11]
